# Toluene degradation - Dolichospermum heterosporum
KEGG pathway dht00623
Organism: Dolichospermum heterosporum (Prokaryotes > Bacteria > Cyanobacteriota > Dolichospermum)
Projected from a reference pathway through KEGG orthologs, so not all of it need apply to this organism.
Only part of this genome's gene assignments is listed here.
Class: Metabolism > Xenobiotics biodegradation and metabolism

Reactions:
* 3-Chloro-2-methyldienelactone => 3-Chloro-2-methylmaleylacetate. 3-Chloro-2-methyldienelactone + H2O <=> 3-Chloro-2-methylmaleylacetate (R09220, EC 3.1.1.45). Catalysed by carboxymethylenebutenolidase: NG743_03375.
* 2-Chloro-5-methyl-cis-dienelactone => 2-Chloro-5-methylmaleylacetate. 2-Chloro-5-methyl-cis-dienelactone + H2O <=> 2-Chloro-5-methylmaleylacetate (R09222, EC 3.1.1.45). Catalysed by carboxymethylenebutenolidase: NG743_03375.
